Ribosome biogenesis in eukaryotes - Bombus impatiens (common eastern bumble bee)
KEGG pathway bim03008
Organism: Bombus impatiens (common eastern bumble bee) (Eukaryotes > Animals > Insects > Hymenoptera)
Derived from the reference map by orthology, which does not show that the pathway is active here.
Class: Genetic Information Processing > Translation

[Genes]
* CkIIbeta (100750200): casein kinase II subunit beta isoform X3 [K03115]
* CkIIalpha (100745536): casein kinase II subunit alpha isoform X1 [K03097; EC 2.7.11.1]
* Mat89Ba (100740685): nucleolar protein 6 [K14544]
* 100749545: ribosomal RNA-processing protein 7 homolog A [K14545]
* 100748662: LOW QUALITY PROTEIN: WD repeat-containing protein 43 [K14546]
* l(3)72Dn (100749678): U3 small nucleolar RNA-associated protein 4 homolog [K14548]
* 100748296: U3 small nucleolar RNA-associated protein 15 homolog [K14549]
* l(2)k09022 (100744604): HEAT repeat-containing protein 1 [K14550]
* l(2)05287 (100749705): WD repeat-containing protein 75 [K14552]
* wcd (100744907): U3 small nucleolar RNA-associated protein 18 homolog [K14553]
* 100742495: WD repeat-containing protein 36 [K14554]
* 100744210: transducin beta-like protein 3 [K14555]
* 100749948: WD repeat-containing protein 3 [K14556]
* 100742975: U3 small nucleolar RNA-associated protein 6 homolog [K14557]
* 100745234: periodic tryptophan protein 2 homolog [K14558]
* 100740012: U3 small nucleolar ribonucleoprotein protein MPP10 [K14559]
* 100744384: U3 small nucleolar ribonucleoprotein protein IMP3 [K14560]
* 100748143: U3 small nucleolar ribonucleoprotein protein IMP4 [K14561]
* Fib (100745964): rRNA 2'-O-methyltransferase fibrillarin [K14563; EC 2.1.1.-]
* Nop56 (100747028): nucleolar protein 56 [K14564]
* nop5 (100747532): nucleolar protein 58 isoform X1 [K14565]
* hoip (105681017): NHP2-like protein 1 [K12845]
* Nop60B (100742337): H/ACA ribonucleoprotein complex subunit 4 [K11131; EC 5.4.99.-]
* 100744635: H/ACA ribonucleoprotein complex subunit 2-like protein [K11129]
* 100747074: H/ACA ribonucleoprotein complex subunit 2-like protein [K11129]
* Gar1 (100747769): H/ACA ribonucleoprotein complex subunit 1 [K11128]
* Nop10 (100747771): H/ACA ribonucleoprotein complex subunit 3 [K11130]
* Bka (100747654): rRNA-processing protein FCF1 homolog [K14566]
* 100741842: U3 small nucleolar RNA-associated protein 14 homolog A [K14567]
* drosha (100745144): ribonuclease 3 [K03685; EC 3.1.26.3]
* 100744183: ribosomal RNA small subunit methyltransferase NEP1 [K14568; EC 2.1.1.260]
* 100743997: ribosome biogenesis protein BMS1 homolog isoform X1 [K14569]
* l(1)G0020 (100744691): RNA cytidine acetyltransferase [K14521; EC 2.3.1.-]
* Rtc1 (100748261): RNA 3'-terminal phosphate cyclase-like protein [K11108]
* Pop1 (100747285): ribonucleases P/MRP protein subunit POP1 [K01164; EC 3.1.26.5]
* 100746763: uncharacterized protein LOC100746763 [K14523; EC 3.1.26.5]
* Pop4 (100746959): ribonuclease P protein subunit p29 [K03538; EC 3.1.26.5]
* Pop5 (100749407): ribonuclease P/MRP protein subunit POP5 [K03537; EC 3.1.26.5]
* Rpp25 (100740050): ribonuclease P protein subunit p25-like protein [K14525; EC 3.1.26.5]
* 100746308: ribonuclease P protein subunit p20 isoform X1 [K14527; EC 3.1.26.5]
* Rpp30 (100747523): ribonuclease P protein subunit p30 [K03539; EC 3.1.26.5]
* 100740173: ribonuclease P protein subunit p40 isoform X1 [K14530; EC 3.1.26.5]
* Rexo5 (100740672): RNA exonuclease 5 isoform X1 [K14570; EC 3.1.-.-]
* 100747331: RNA exonuclease 1 homolog isoform X1 [K14570; EC 3.1.-.-]
* 100740145: uncharacterized protein LOC100740145 isoform X1 [K13288; EC 3.1.-.-]
* 100744102: probable oligoribonuclease [K13288; EC 3.1.-.-]
* pcm (100742741): 5'-3' exoribonuclease 1 isoform X1 [K12618; EC 3.1.13.-]
* Rat1 (100745013): 5'-3' exoribonuclease 2 homolog [K12619; EC 3.1.13.-]
* Non1 (100749447): nucleolar GTP-binding protein 1 [K06943]
* Ns2 (100745565): nucleolar GTP-binding protein 2 [K14537]
* Ns1 (100741763): guanine nucleotide-binding protein-like 3 homolog [K14538]
* smid (100748081): nuclear valosin-containing protein-like isoform X1 [K14571]
* 100745621: midasin [K14572]
* 100744753: RNA-binding protein 28 [K14573]
* 100740290: RNA-binding protein NOB1 [K11883]
* Ran (100747095): GTP-binding nuclear protein Ran [K07936]
* emb (100746142): exportin-1 [K14290]
* Nmd3 (100748267): 60S ribosomal export protein NMD3 [K07562]
* 100747776: nuclear RNA export factor 1 [K14284]
* 100748905: nuclear RNA export factor 1-like [K14284]
* 105680989: nuclear RNA export factor 2-like [K14284]
* Nxt1 (100741620): NTF2-related export protein [K14285]
* eIF6 (100743034): eukaryotic translation initiation factor 6 [K03264]
* Sbds (100748544): ribosome maturation protein SBDS [K14574]
* 100744736: elongation factor-like GTPase 1 isoform X1 [K14536; EC 3.6.5.-]
* Ns3 (100748527): large subunit GTPase 1 homolog [K14539; EC 3.6.1.-]
* 105680189: spermatogenesis-associated protein 5 isoform X1 [K14575]
* Ak6 (100748491): adenylate kinase isoenzyme 6 [K18532; EC 2.7.4.3]
* RIOK1 (100745653): serine/threonine-protein kinase RIO1 [K07178; EC 2.7.11.1]
* RIOK2 (100746982): serine/threonine-protein kinase RIO2 isoform X2 [K07179; EC 2.7.11.1]
* 112212385: 5S ribosomal RNA [K01981]
* 112213233: 5S ribosomal RNA [K01981]
* 112213234: 5S ribosomal RNA [K01981]
* 112213235: 5S ribosomal RNA [K01981]
* 112213236: 5S ribosomal RNA [K01981]
* 112213343: 5S ribosomal RNA [K01981]
* 112213502: 5S ribosomal RNA [K01981]
* 112213503: 5S ribosomal RNA [K01981]
* 112213659: 5S ribosomal RNA [K01981]
* 112213865: 5S ribosomal RNA [K01981]
* 112213890: 5S ribosomal RNA [K01981]
* 112213891: 5S ribosomal RNA [K01981]
* 112213892: 5S ribosomal RNA [K01981]
* 112214004: 5S ribosomal RNA [K01981]
* 112214084: 5S ribosomal RNA [K01981]
* 112212298: small nucleolar RNA U3 [K14483]
* 112213906: small nucleolar RNA U3 [K14483]
